Jatropha curcas (marce2336/JcLipidWorflow): Glutamate synthesis
Organism: Jatropha curcas
6 reactions and 7 genes.

reaction | equation | compartment | EC | gene rule | PMID
Glutamate Dehydrogenase_cytosolic | 2-Oxoglutarate + NADPH + Ammonium + H+ => L-Glutamate + NADP+ + H2O | cytosol | 1.4.1.4 | LOC105631496 | -
Glutamate Dehydrogenase | 2-Oxoglutarate + NADH + Ammonium + H+ => L-Glutamate + NAD+ + H2O | plastid | 1.4.1.3 | LOC105632353 or GDH1 or LOC105648884 | -
Glutamine synthetase | ATP + L-Glutamate + Ammonium => ADP + L-Glutamine + 2 H+ + Hydrogen phosphate | plastid | 6.3.1.2 | GS2 | -
Glutamate synthase (NADH) | 2-Oxoglutarate + L-Glutamine + 2 H+ + NADH <=> 2 L-Glutamate + NAD+ | plastid | 1.4.1.14 | GLT1 | -
Glutamate synthase (NADPH) | 2-Oxoglutarate + L-Glutamine + 2 H+ + NADPH <=> 2 L-Glutamate + NADP+ | plastid | 1.4.1.13 | -- | -
Glutamate Dehydrogenase_mitochondria | 2-Oxoglutarate + NADH + Ammonium + H+ => L-Glutamate + NAD+ + H2O | mitochondria | 1.4.1.3 | LOC105632353 or GDH1 or LOC105648884 | -

Genes: LOC105631496, LOC105632353, GDH1, LOC105648884, GS2, GLT1, --